# Phosphotransferase system (PTS) - Alkalicella caledoniensis
KEGG pathway acae02060
Organism: Alkalicella caledoniensis (Prokaryotes > Bacteria > Clostridia > Alkalicella)
Projected from a reference pathway through KEGG orthologs, so not all of it need apply to this organism.
Class: Environmental Information Processing > Membrane transport

The phosphoenolpyruvate (PEP)-dependent phosphotransferase system (PTS) is a major mechanism used by bacteria for uptake of carbohydrates, particularly hexoses, hexitols, and disaccharides, where the source of energy is from PEP. The PTS consists of two general components, enzyme I (EI) and histidine phosphocarrier protein (HPr), and of membrane-bound sugar specific permeases (enzymes II). Each enzyme II (EII) complex consists of one or two hydrophobic integral membrane domains (domains C and D) and two hydrophilic domains (domains A and B). EII complexes may exist as distinct proteins or as a single multidomain protein. The PTS catalyzes the uptake of carbohydrates and their conversion into their respective phosphoesters during transport. There are four successive phosphoryl transfers in the PTS. Initial autophosphorylation of EI, using PEP as a substrate, is followed by transfer of the phosphoryl group from EI to HPr. EIIA catalyzes the self-phosphoryl transfer from HPr after which the phosphoryl group is transferred to histidine or cysteine residues of EIIB. The sugar is transported through the membrane-bound EIIC and is phosphorylated by the appropriate sugar-specific EIIB.

[Interactions and regulation (reference wiring, genes placed by orthology)]
- ptsP activates HYG86_03930 [ptsH]/HYG86_11070 [ptsH]/HYG86_03040 [ptsH] by phosphorylation.
- HYG86_03930 [ptsH]/HYG86_11070 [ptsH]/HYG86_03040 [ptsH] activates HYG86_04310 [crr]/HYG86_10950 [crr], HYG86_04305 [nagE], the complex of malX + HYG86_04310 [crr]/HYG86_10950 [crr], HYG86_11295 [scrA], the complex of treP + HYG86_04310 [crr]/HYG86_10950 [crr], the complex of HYG86_03900 [celB] group (HYG86_03900 [celB], HYG86_03910 [celB], HYG86_03940 [celB], HYG86_04340 [celB], HYG86_07545 [celB]) + HYG86_03915 [celA] group (HYG86_03915 [celA], HYG86_03945 [celA], HYG86_03965 [celA], HYG86_04350 [celA], HYG86_07505 [celA], HYG86_07550 [celA], HYG86_10000 [celA]) + HYG86_03960 [celC]/HYG86_04345 [celC]/HYG86_07530 [celC], HYG86_07955 [mtlA], HYG86_04445 [manXa] and the complex of HYG86_14020 [ulaA]/HYG86_14210 [ulaA] + HYG86_14015 [ulaB]/HYG86_14205 [ulaB] by phosphorylation.
- HYG86_04310 [crr]/HYG86_10950 [crr] is linked to D-Glucose 6-phosphate (relation type not given).
- HYG86_04445 [manXa] is linked to D-Mannose 6-phosphate (relation type not given).
- HYG86_04305 [nagE] is linked to N-Acetyl-D-glucosamine 6-phosphate (relation type not given).
- The complex of malX + HYG86_04310 [crr]/HYG86_10950 [crr] is linked to Maltose 6'-phosphate/D-Glucose 6-phosphate (relation type not given).
- HYG86_11295 [scrA] is linked to Sucrose 6-phosphate (relation type not given).
- HYG86_04310 [crr]/HYG86_10950 [crr] is linked to Arbutin 6-phosphate/Salicin 6-phosphate/6-Phospho-beta-D-glucosyl-(1,4)-D-glucose (relation type not given).
- HYG86_04310 [crr]/HYG86_10950 [crr] is linked to N-Acetylmuramic acid 6-phosphate (relation type not given).
- The complex of treP + HYG86_04310 [crr]/HYG86_10950 [crr] is linked to alpha,alpha'-Trehalose 6-phosphate (relation type not given).
- HYG86_07955 [mtlA] is linked to D-Mannitol 1-phosphate (relation type not given).
- The complex of HYG86_14020 [ulaA]/HYG86_14210 [ulaA] + HYG86_14015 [ulaB]/HYG86_14205 [ulaB] is linked to L-Ascorbate 6-phosphate (relation type not given).
- The complex of HYG86_03900 [celB] group + HYG86_03915 [celA] group + HYG86_03960 [celC]/HYG86_04345 [celC]/HYG86_07530 [celC] is linked to N,N'-Diacetylchitobiose 6'-phosphate/6-Phospho-beta-D-glucosyl-(1,4)-D-glucose (relation type not given).
- D-Glucose is linked to HYG86_04310 [crr]/HYG86_10950 [crr] (relation type not given).
- D-Mannose is linked to HYG86_04445 [manXa] (relation type not given).
- pfkB is linked to beta-D-Fructose 1,6-bisphosphate (relation type not given).
- N-Acetyl-D-glucosamine is linked to HYG86_04305 [nagE] (relation type not given).
- Maltose/D-Glucose is linked to the complex of malX + HYG86_04310 [crr]/HYG86_10950 [crr] (relation type not given).
- Sucrose is linked to HYG86_11295 [scrA] (relation type not given).
- Arbutin/Salicin/Cellobiose is linked to HYG86_04310 [crr]/HYG86_10950 [crr] (relation type not given).
- alpha,alpha-Trehalose is linked to the complex of treP + HYG86_04310 [crr]/HYG86_10950 [crr] (relation type not given).
- N-Acetylmuramate is linked to HYG86_04310 [crr]/HYG86_10950 [crr] (relation type not given).
- Mannitol is linked to HYG86_07955 [mtlA] (relation type not given).
- Ascorbate is linked to the complex of HYG86_14020 [ulaA]/HYG86_14210 [ulaA] + HYG86_14015 [ulaB]/HYG86_14205 [ulaB] (relation type not given).
- Cellobiose/Chitobiose is linked to the complex of HYG86_03900 [celB] group + HYG86_03915 [celA] group + HYG86_03960 [celC]/HYG86_04345 [celC]/HYG86_07530 [celC] (relation type not given).

[Genes]
- ptsP (HYG86_03925): phosphoenolpyruvate--protein phosphotransferase [K08483; EC 2.7.3.9]
- ptsP (HYG86_03035): phosphoenolpyruvate--protein phosphotransferase [K08483; EC 2.7.3.9]
- HYG86_03930: HPr family phosphocarrier protein [K02784]
- HYG86_11070: HPr family phosphocarrier protein [K02784]
- HYG86_03040: HPr family phosphocarrier protein [K02784]
- HYG86_04310: PTS glucose transporter subunit IIA [K02777; EC 2.7.1.-]
- HYG86_10950: PTS glucose transporter subunit IIA [K02777; EC 2.7.1.-]
- HYG86_04305: PTS transporter subunit EIIC [K02804; EC 2.7.1.193]
- malX (HYG86_14140): PTS maltose transporter subunit IICB [K02791; EC 2.7.1.199, 2.7.1.208]
- HYG86_11295: PTS transporter subunit EIIC [K02810; EC 2.7.1.211]
- treP (HYG86_12395): PTS system trehalose-specific EIIBC component [K02819; EC 2.7.1.201]
- HYG86_07955: PTS mannitol transporter subunit IICB [K02800; EC 2.7.1.197]
- HYG86_03960: PTS lactose/cellobiose transporter subunit IIA [K02759; EC 2.7.1.196, 2.7.1.205]
- HYG86_04345: PTS lactose/cellobiose transporter subunit IIA [K02759; EC 2.7.1.196, 2.7.1.205]
- HYG86_07530: PTS lactose/cellobiose transporter subunit IIA [K02759; EC 2.7.1.196, 2.7.1.205]
- HYG86_03915: PTS sugar transporter subunit IIB [K02760; EC 2.7.1.196, 2.7.1.205]
- HYG86_03945: PTS sugar transporter subunit IIB [K02760; EC 2.7.1.196, 2.7.1.205]
- HYG86_03965: PTS sugar transporter subunit IIB [K02760; EC 2.7.1.196, 2.7.1.205]
- HYG86_04350: PTS sugar transporter subunit IIB [K02760; EC 2.7.1.196, 2.7.1.205]
- HYG86_07505: hypothetical protein [K02760; EC 2.7.1.196, 2.7.1.205]
- HYG86_07550: PTS sugar transporter subunit IIB [K02760; EC 2.7.1.196, 2.7.1.205]
- HYG86_10000: PTS sugar transporter subunit IIB [K02760; EC 2.7.1.196, 2.7.1.205]
- HYG86_03900: PTS sugar transporter subunit IIC [K02761]
- HYG86_03910: PTS sugar transporter subunit IIC [K02761]
- HYG86_03940: PTS sugar transporter subunit IIC [K02761]
- HYG86_04340: PTS sugar transporter subunit IIC [K02761]
- HYG86_07545: PTS sugar transporter subunit IIC [K02761]
- HYG86_04445: PTS fructose transporter subunit IIA [K02793; EC 2.7.1.191]
- HYG86_14015: PTS sugar transporter subunit IIB [K02822; EC 2.7.1.194]
- HYG86_14205: PTS sugar transporter subunit IIB [K02822; EC 2.7.1.194]
- HYG86_14020: PTS ascorbate transporter subunit IIC [K03475]
- HYG86_14210: PTS ascorbate transporter subunit IIC [K03475]
- pfkB (HYG86_07940): 1-phosphofructokinase [K00882; EC 2.7.1.56]
